A0A8I6A0A0
Organism: Rattus norvegicus (translated from human by orthology)
Evidence: text mining, prediction, high-throughput screens or automatic expansion of pathway diagrams; not curated as such by hand
Identifier: A0A8I6A0A0

Text-mined or predicted regulation:
1. Pts acts on A0A8I6A0A0 [Sparser; PMID 21686039]
2. E2f4 regulates transcription of A0A8I6A0A0 [HTRIdb, PAZAR, DoRothEA confidence D; PMID 17531812]
3. Fos (Protein c-Fos) regulates transcription of A0A8I6A0A0 [PAZAR, DoRothEA confidence D; PMID 20139302]
4. Transcription factors without a cited paper, each regulates transcription of A0A8I6A0A0: A0A8I5ZMQ8, A6JIQ4, A6KID6, E2f6, Irf1, Max, Rad21, Spi1, Tal1, Tcf12 [ENCODE-distal]; Atf4 [HOCOMOCO, JASPAR, ReMap, DoRothEA confidence C]; Cebpz, Irf3 [ReMap, DoRothEA confidence D]; Egr1 [ENCODE-distal, PAZAR, DoRothEA confidence D]; Tfap2c, Zfp263 [PAZAR, DoRothEA confidence D]